Pathway: Protein export - Yokenella regensburgei
KEGG pathway yre03060
Organism: Yokenella regensburgei (Prokaryotes > Bacteria > Enterobacteria > Yokenella)
Derived from the reference map by orthology, which does not show that the pathway is active here.
Class: Genetic Information Processing > Folding, sorting and degradation

## Genes
secY (HEC60_15985): preprotein translocase subunit SecY [K03076]
secE (HEC60_19040): preprotein translocase subunit SecE [K03073]
secG (HEC60_15350): preprotein translocase subunit SecG [K03075]
secD (HEC60_22870): protein translocase subunit SecD [K03072]
secF (HEC60_22875): protein translocase subunit SecF [K03074]
yajC (HEC60_22865): preprotein translocase subunit YajC [K03210]
yidC (HEC60_17840): membrane protein insertase YidC [K03217]
secA (HEC60_21675): preprotein translocase subunit SecA [K03070; EC 7.4.2.8]
secB (HEC60_17305): protein-export chaperone SecB [K03071]
secM (HEC60_21670): secA regulator SecM [K13301]
ffh (HEC60_12575): signal recognition particle protein [K03106; EC 3.6.5.4]
ffs (HEC60_23135): signal recognition particle sRNA small type [K01983]
ftsY (HEC60_16675): signal recognition particle-docking protein FtsY [K03110]
tatA (HEC60_18915): Sec-independent protein translocase subunit TatA [K03116]
tatB (HEC60_18920): Sec-independent protein translocase subunit TatB [K03117]
tatC (HEC60_18925): Sec-independent protein translocase subunit TatC [K03118]
tatE (HEC60_00390): twin-arginine translocase subunit TatE [K03425]
lepB (HEC60_12160): signal peptidase I [K03100; EC 3.4.21.89]
lspA (HEC60_21345): signal peptidase II [K03101; EC 3.4.23.36]
